Organism: Pleomassaria siparia CBS 279.74. Proteins placed by automatic annotation (unreviewed entries).

Member: tRNA 4-demethylwyosine synthase (AdoMet-dependent) (EC 4.1.3.44). Genes: K504DRAFT_290107 (A0A6G1K7Q5)
  N(1)-methylguanosine(37) in tRNA(Phe) + pyruvate + S-adenosyl-L-methionine = 4-demethylwyosine(37) in tRNA(Phe) + 5'-deoxyadenosine + L-methionine + CO2 + H2O [RHEA:36347]
Member: tRNA(Phe) {7-[3-amino-3-(methoxycarbonyl)propyl]wyosine(37)-N}-methoxycarbonyltransferase (EC 2.3.1.231); tRNA(Phe) [7-(3-amino-3-carboxypropyl)wyosine(37)-O]-methyltransferase (EC 2.1.1.290). Genes: K504DRAFT_455737 (A0A6G1K7Q1)
  7-[(3S)-(3-amino-3-methoxycarbonyl)propyl]wyosine(37) in tRNA(Phe) + S-adenosyl-L-methionine + CO2 = wybutosine(37) in tRNA(Phe) + S-adenosyl-L-homocysteine + 2 H(+) [RHEA:37119]
  7-[(3S)-3-amino-3-carboxypropyl]wyosine(37) in tRNA(Phe) + S-adenosyl-L-methionine = 7-[(3S)-(3-amino-3-methoxycarbonyl)propyl]wyosine(37) in tRNA(Phe) + S-adenosyl-L-homocysteine [RHEA:36903]

Pathway: wybutosine-tRNA(Phe) biosynthesis (trna modification) in Pleomassaria siparia CBS 279.74.
